Glycolysis in Caballeronia fortuita

Class: Carbohydrate degradation. Proteins placed by automatic annotation (unreviewed entries).

Sub-pathway: D-glyceraldehyde 3-phosphate and glycerone phosphate from D-glucose
Step 2 of 4: glucose-6-phosphate isomerase (EC 5.3.1.9). Genes: pgi (AWB77_05412, A0A158DIL1)
  alpha-D-glucose 6-phosphate = beta-D-fructose 6-phosphate [RHEA:11816]
Step 4 of 4: fructose-bisphosphate aldolase (EC 4.1.2.13). Genes: AWB77_00818 (A0A157ZII8), AWB77_02859 (A0A158BHJ6)
  beta-D-fructose 1,6-bisphosphate = D-glyceraldehyde 3-phosphate + dihydroxyacetone phosphate [RHEA:14729]

Sub-pathway: D-glyceraldehyde 3-phosphate from glycerone phosphate
Step 1 of 1: triose-phosphate isomerase (EC 5.3.1.1). Genes: tpiA (AWB77_03945, A0A158CDL8)
  D-glyceraldehyde 3-phosphate = dihydroxyacetone phosphate [RHEA:18585]

Sub-pathway: pyruvate from D-glyceraldehyde 3-phosphate
Step 2 of 5: phosphoglycerate kinase (EC 2.7.2.3). Genes: pgk (AWB77_00816, A0A157ZIF6)
  (2R)-3-phosphoglycerate + ATP = (2R)-3-phospho-glyceroyl phosphate + ADP [RHEA:14801]
Step 3 of 5: phosphoglycerate mutase (2,3-diphosphoglycerate-dependent) (EC 5.4.2.11); phosphoglycerate mutase (2,3-diphosphoglycerate-independent) (EC 5.4.2.12). Genes: gpmA (AWB77_00541, A0A157ZCD9)
  (2R)-2-phosphoglycerate = (2R)-3-phosphoglycerate [RHEA:15901]
Step 4 of 5: phosphopyruvate hydratase (EC 4.2.1.11). Genes: eno (AWB77_04005, A0A158CEY1)
  (2R)-2-phosphoglycerate = phosphoenolpyruvate + H2O [RHEA:10164]
Step 5 of 5: pyruvate kinase (EC 2.7.1.40). Genes: AWB77_00817 (A0A157ZIJ4)
  pyruvate + ATP = phosphoenolpyruvate + ADP + H(+) [RHEA:18157]

Not placed at a step:
Other members. Genes: fda (AWB77_01340, A0A158A1Y6)
